Organism: Dioscorea dumetorum
Source: MapMan bin assignment (PLAZA 5.0)

Complex/Cyclosome (APC/C)-dependent ubiquitination (36):
DDU002G0258, DDU027G0012, DDU049G0478, DDU158G0011, DDU160G0004, DDU162G0010, DDU189G0005, DDU211G0009, DDU213G0014, DDU256G0403, DDU256G0608, DDU273G0156, DDU274G0564, DDU354G0007, DDU433G0001, DDU477G0222, DDU479G0043, DDU585G0003, DDU612G0078, DDU643G0072, DDU659G0024, DDU666G0014, DDU678G0004, DDU678G0009, DDU693G0102,
DDU693G0252, DDU739G0296, DDU743G0010, DDU743G0226, DDU755G0007, DDU758G0021, DDU767G0003, DDU772G0004, DDU775G0324, DDU870G0008, DDU901G0003

MapMan bin: Cell cycle organisation > mitosis and meiosis > metaphase to anaphase transition
Identifier: 13.3.3
Parent bin: Cell cycle organisation > mitosis and meiosis
Child terms with annotated genes: Cell cycle organisation > mitosis and meiosis > metaphase to anaphase transition > Anaphase-Promoting Complex/Cyclosome (APC/C)-dependent ubiquitination (36)
